Organism: Caldimicrobium thiodismutans. Proteins placed by automatic annotation (unreviewed entries).

Sub-pathway: UDP-alpha-D-glucuronate from UDP-alpha-D-glucose
Step 1 of 1: UDP-glucose 6-dehydrogenase (EC 1.1.1.22). Genes: THC_1423 (A0A0U5AIP3)
  UDP-alpha-D-glucose + 2 NAD(+) + H2O = UDP-alpha-D-glucuronate + 2 NADH + 3 H(+) [RHEA:23596]

Pathway: UDP-alpha-D-glucuronate biosynthesis (nucleotide-sugar biosynthesis) in Caldimicrobium thiodismutans.
